NAD(+) biosynthesis in [Clostridium] clostridioforme 90A6

Class: Cofactor biosynthesis. Proteins placed by automatic annotation (unreviewed entries).

Sub-pathway: iminoaspartate from L-aspartate (dehydrogenase route)
Step 1 of 1: aspartate dehydrogenase (EC 1.4.1.21). Genes: nadX (HMPREF1083_02141, R0DAS2)
  L-aspartate + NADP(+) + H2O = oxaloacetate + NH4(+) + NADPH + H(+) [RHEA:11784]
  L-aspartate + NAD(+) + H2O = oxaloacetate + NH4(+) + NADH + H(+) [RHEA:11788]

Sub-pathway: iminoaspartate from L-aspartate (oxidase route)
Step 1 of 1: L-aspartate oxidase (EC 1.4.3.16). Genes: HMPREF1083_00392 (R0DHJ7)
  L-aspartate + O2 = iminosuccinate + H2O2 [RHEA:25876]

Sub-pathway: nicotinate D-ribonucleotide from nicotinate
Step 1 of 1: nicotinate phosphoribosyltransferase (EC 6.3.4.21). Genes: HMPREF1083_03607 (R0CW20)
  5-phospho-alpha-D-ribose 1-diphosphate + nicotinate + ATP + H2O = nicotinate beta-D-ribonucleotide + ADP + phosphate + diphosphate [RHEA:36163]

Sub-pathway: nicotinate D-ribonucleotide from quinolinate
Step 1 of 1: nicotinate-nucleotide diphosphorylase (carboxylating) (EC 2.4.2.19). Genes: HMPREF1083_00393 (R0D5C4)
  nicotinate beta-D-ribonucleotide + CO2 + diphosphate = quinolinate + 5-phospho-alpha-D-ribose 1-diphosphate + 2 H(+) [RHEA:12733]

Sub-pathway: deamido-NAD(+) from nicotinate D-ribonucleotide
Step 1 of 1: nicotinate-nucleotide adenylyltransferase (EC 2.7.7.18). Genes: nadD (HMPREF1083_05631, R0CM68)
  nicotinate beta-D-ribonucleotide + ATP + H(+) = deamido-NAD(+) + diphosphate [RHEA:22860]

Sub-pathway: NAD(+) from deamido-NAD(+) (L-Gln route)
Step 1 of 1: NAD(+) synthase (glutamine-hydrolyzing) (EC 6.3.5.1). Genes: nadE (HMPREF1083_03579, R0CU74)
  deamido-NAD(+) + L-glutamine + ATP + H2O = L-glutamate + AMP + diphosphate + NAD(+) + H(+) [RHEA:24384]

Not placed at a step:
Other members. Genes: HMPREF1083_00391 (R0BVJ0)
